A KEGG organism pathway
Organism: Paenibacillus rhizovicinus (Prokaryotes > Bacteria > Bacilli > Paenibacillus)
The steps and any description are KEGG's general ones. This genome's genes are matched to them by orthology.

Genes
- GZH47_28710: DEAD/DEAH box helicase [K10843; EC 5.6.2.4]
- GZH47_17460: ATP-dependent DNA helicase [K10844; EC 5.6.2.3]

Name of this pathway: Basal transcription factors - Paenibacillus rhizovicinus
KEGG pathway prz03022
Class: Genetic Information Processing > Transcription
